9925 (GEMsforTrophicLevels): CoA synthesis
Organism: Capra hircus
4 reactions and 2 genes.

reaction | equation | compartment | EC | gene rule | PMID
Pantothenate Kinase, Mitochondrial | ATP + pantothenate → ADP + H+ + D-4-phosphopantothenate | mitochondria | 2.7.1.33 | PANK2 | 11479594, 11923312, 12554685
Pyrophasphatase (Dephospho Coenzyme A, Extracellular) | H2O + dephospho-CoA → AMP + 2 H+ + phosphopantetheine | extracellular | 3.6.1.9 | - | -
Phosphatase, Extracellular | H2O + phosphopantetheine → Pi + pantetheine | extracellular | 3.1.3.- | - | -
Phosphopantothenate-Cysteine Ligase | ATP + cysteine + D-4-phosphopantothenate → (R)-4-phosphopantothenoyl-cysteine + AMP + H+ + PPi | cytosol | 3.1.3.4 | PPCS | -

Genes: PANK2, PPCS